Cytokinins-O-glucoside biosynthesis

Organism: Oryza brachyantha
Source: Plant Reactome R-OBR-1119473; GO: cytokinin biosynthetic process (GO:0009691)

Inferred computationally, by protein orthology, from the curated rice pathway; names of forms and residue numbers follow that pathway's proteins.

Parent pathway: Hormone signaling, transport, and metabolism

Steps (the source gives no order):

Step 1: trans-zeatin+UDP-D-glucose->trans-zeatin-O-glucoside+UDP
Equation: trans-zeatin + UDP-Glc => trans-zeatin-O-glucoside + UDP
Takes place in: cytosol
Catalysed by: Trans-zeatin O-beta-D-glucosyltransferase, trans-zeatin O-beta-D-glucosyltransferase activity (EC 2.4.1.203)
Where:
  UDP-Glc = UDP-alpha-D-glucose(2-)
  Trans-zeatin O-beta-D-glucosyltransferase = any of OB02G17400, LOC102722028, OB07G16220, OB03G46420, LOC102710606, OB07G16240, OB11G19540, OB02G29230, LOC102711503, OB04G15980, Homologues of cytokinin-O-glucosyltransferase 2 (LOC_OS04G25800.1), LOC102703388, OB02G17370
  Homologues of cytokinin-O-glucosyltransferase 2 (LOC_OS04G25800.1) = any of OB04G15930, LOC102712203

Step 2: dihydrozeatin+UDP-D-glucose->dihydrozeatin-O-glucoside+UDP
Equation: dihydrozeatin + UDP-Glc => dihydrozeatin-O-glucoside + UDP
Takes place in: cytosol
Catalysed by: Trans-zeatin O-beta-D-glucosyltransferase, glycosyltransferase activity (EC 2.4)

Step 3: cis-zeatin+UDP-D-glucose->cis-zeatin-O-glucoside+UDP
Equation: cis-zeatin + UDP-Glc => cis-zeatin-O-glucoside + UDP
Takes place in: cytosol
Catalysed by: Cis-zeatin O-beta-D-glucosyltransferase, cis-zeatin O-beta-D-glucosyltransferase activity (EC 2.4.1.215)
Where:
  Cis-zeatin O-beta-D-glucosyltransferase = any of OB02G17400, OB03G46420, OB11G19540, OB02G29230, LOC102711503, OB04G15980, Homologues of cytokinin-O-glucosyltransferase 2 (LOC_OS04G25800.1), LOC102703388, OB02G17370

Step 4: dihydrozeatin-9-N-glucoside+UDP-D-glucose->dihydrozeatin-9-N-glucoside-O-glucoside+UDP
Equation: dihydrozeatin-9-N-glucoside + UDP-Glc => dihydrozeatin-9-N-glucoside-O-glucoside + UDP
Takes place in: cytosol
Catalysed by: Trans-zeatin O-beta-D-glucosyltransferase, glycosyltransferase activity (EC 2.4)
Where:
  dihydrozeatin-9-N-glucoside = 9-(alpha-D-glucosyl)dihydrozeatin

Genes (14): LOC102703388, LOC102710606, LOC102711503, LOC102712203, LOC102722028, OB02G17370, OB02G17400, OB02G29230, OB03G46420, OB04G15930, OB04G15980, OB07G16220, OB07G16240, OB11G19540